AGORA2 Bacillus cereus Rock1 3: Biotin metabolism
Organism: Bacillus cereus Rock1 3
20 reactions and 15 genes.

1. 8-amino-7-oxononanoate synthase (AOXSr), EC 2.3.1.47
   L-alanine + H+ + Pimeloyl-CoA <-> 8-Amino-7-oxononanoate + CO2 + CoA  (cytosol)
   MetaNetX MNXR733

2. adenosylmethionine-8-amino-7-oxononanoate transaminase (AMAOTr), EC 2.6.1.62
   8-Amino-7-oxononanoate + S-Adenosyl-L-methionine <-> S-Adenosyl-4-methylthio-2-oxobutanoate + 7,8-Diaminononanoate  (cytosol)
   Genes: 526981.3.1811.peg or 526981.3.3697.peg or 526981.3.4360.peg
   MetaNetX MNXR700

3. dethiobiotin synthase (DBTS), EC 6.3.3.3
   ATP + CO2 + 7,8-Diaminononanoate -> ADP + Dethiobiotin + 3 H+ + phosphate  (cytosol)
   Genes: 526981.3.4361.peg
   MetaNetX MNXR1455

4. Biotin synthase (BTS4), EC 2.8.1.6
   S-Adenosyl-L-methionine + Dethiobiotin + Sulfur -> Biotin + 5-Deoxyadenosine + H+ + L-methionine  (cytosol)
   Genes: 526981.3.4365.peg
   MetaNetX MNXR81823

5. Biotin-amide amidohydrolase (BAAH)
   Biotin amide + H2O <-> Biotin + Ammonium  (cytosol)
   Genes: BCERE0017_RS10500 or WP_001067632.1 or WP_000811521.1 or BCERE0017_RS02050

6. Biotin-[Acetyl Coenzyme A-Carboxylase] Ligase (BACCL), EC 6.2.1.11, 6.3.4.10, 6.3.4.11, 6.3.4.15, 6.3.4.9
   ATP + Biotin + H+ -> Biotinyl-5-AMP + Diphosphate  (cytosol)
   Genes: I0K03_RS12105 [WP_000486760.1]
   Rhea 31118; KEGG R01074; MetaNetX MNXR96208

7. biotin-[acetyl-CoA-carboxylase] ligase, irreversible (BACCLi), EC 6.2.1.11, 6.3.4.9, 6.3.4.10, 6.3.4.11, 6.3.4.15
   Biotinyl-5-AMP + Diphosphate -> ATP + Biotin + H+  (cytosol)
   Genes: I0K03_RS12105 [WP_000486760.1]
   MetaNetX MNXR934

8. Holocarboxylase Synthestase (Biotin Protein Ligase) (BTNPL)
   Apocarboxylase (Lys residue) + Biotinyl-5-AMP -> AMP + Holocarboxylase (biotin covalent bound to Lys residue of apoC) + H+  (cytosol)
   Genes: I0K03_RS12105 [WP_000486760.1]
   MetaNetX MNXR96332

9. biotin-carboxyl-carrier-protein:carbon-dioxide ligase (ADP-forming) (BTNCLi)
   Holocarboxylase (biotin covalent bound to Lys residue of apoC) + ATP + Bicarbonate -> ADP + Carboxybiotin-carboxyl-carrier protein + H+ + phosphate  (cytosol)
   Genes: (BCERE0017_RS07030 and BCERE0017_RS19685 and unknown gene and BCERE0017_RS19680) or purK [WP_000196786.1]

10. Biotinidase (Biotin) (BTND1), EC 3.5.1.12
   Biocytin + H2O -> Biotin + L-lysine  (cytosol)
   Genes: BCERE0017_RS02050 or WP_000811521.1 or BCERE0017_RS10500 or WP_001067632.1
   MetaNetX MNXR96331

11. Malonyl-CoA methyltransferase BioC (MALCOAMT), EC 2.1.1.197
   S-Adenosyl-L-methionine + Malonyl-CoA -> S-Adenosyl-L-homocysteine + Malonyl-CoA methyl ester  (cytosol)

12. Malonyl-CoA condensation catalyzed by FabH (MALCOACD)
   H+ + Malonyl-[acyl-carrier protein] + Malonyl-CoA methyl ester -> 3-ketoglutaryl-ACP methyl ester + CO2 + CoA  (cytosol)

13. 3-ketoacyl-ACP-reductase (FabG) (3OAACPR1)
   3-ketoglutaryl-ACP methyl ester + H+ + NADPH -> 3-hydroxyglutaryl-ACP methyl ester + NADP+  (cytosol)

14. 3-hydroxyacyl-ACP-dehydratase (FabZ) (3HACPR1)
   3-hydroxyglutaryl-ACP methyl ester -> Enoylglutaryl-ACP methyl ester + H2O  (cytosol)

15. Enoyl-ACP-reductase (FabI) (EACPR1)
   Enoylglutaryl-ACP methyl ester + H+ + NADPH -> Glutaryl-ACP methyl ester + NADP+  (cytosol)

16. Glutaryl-ACP condensation catalyzed by FabB or FabF (GACPCD)
   Glutaryl-ACP methyl ester + H+ + Malonyl-[acyl-carrier protein] -> 3-ketopimeloyl-ACP methyl ester + acyl carrier protein + CO2  (cytosol)

17. 3-ketoacyl-ACP-reductase (FabG) (3OAACPR2)
   3-ketopimeloyl-ACP methyl ester + H+ + NADPH -> 3-hydroxypimeloyl-ACP methyl ester + NADP+  (cytosol)

18. 3-hydroxyacyl-ACP-dehydratase (FabZ) (3HACPR2)
   3-hydroxypimeloyl-ACP methyl ester -> Enoylpimeloyl-ACP methyl ester + H2O  (cytosol)

19. Enoyl-ACP-reductase (FabI) (EACPR2)
   Enoylpimeloyl-ACP methyl ester + H+ + NADPH -> NADP+ + Pimeloyl-ACP methyl ester  (cytosol)

20. Cleavage of ester from pimeloyl-ACP methyl ester (BioH) (PMACPME), EC 3.1.1.85
   H2O + Pimeloyl-ACP methyl ester -> H+ + methanol + Pimeloyl-ACP  (cytosol)
   Genes: 526981.3.4363_4.peg

Genes: 526981.3.1811.peg, 526981.3.3697.peg, 526981.3.4360.peg, BCERE0017_RS10500, WP_001067632.1, WP_000811521.1, BCERE0017_RS02050, I0K03_RS12105, BCERE0017_RS07030, BCERE0017_RS19685, BCERE0017_RS19680, purK, 526981.3.4365.peg, 526981.3.4361.peg, 526981.3.4363_4.peg